A KEGG organism pathway
Organism: Micromonospora terminaliae (Prokaryotes > Bacteria > Actinomycetota > Micromonospora)
Genes are placed on KEGG's reference pathway by orthology. The organism may not use every step.

## Reaction sequence 1 (genes listed for only part of it)
1. L-Tyrosine <=> 3-(4-Hydroxyphenyl)pyruvate. L-Tyrosine + 2-Oxoglutarate <=> 3-(4-Hydroxyphenyl)pyruvate + L-Glutamate (R00734, EC 2.6.1.9). Catalysed by histidinol-phosphate aminotransferase: GCE86_16600, GCE86_19535, hisC (GCE86_23730).
2. 3-(4-Hydroxyphenyl)pyruvate => Homogentisate. 3-(4-Hydroxyphenyl)pyruvate + Oxygen <=> Homogentisate + CO2 (R02521, EC 1.13.11.27). Catalysed by 4-hydroxyphenylpyruvate dioxygenase: hppD (GCE86_23715).
3. Homogentisate => 4-Maleylacetoacetate. Homogentisate + Oxygen <=> 4-Maleylacetoacetate (R02519, EC 1.13.11.5). Catalysed by homogentisate 1,2-dioxygenase: GCE86_23760.
4. 4-Maleylacetoacetate => 4-Fumarylacetoacetate. Reaction R03181. No gene is listed for this step.
5. 4-Fumarylacetoacetate => Acetoacetate + Fumarate. Acetoacetate + Fumarate <=> 4-Fumarylacetoacetate + H2O (R01364, EC 3.7.1.2). Catalysed by fumarylacetoacetase: fahA (GCE86_23750).

## Further reactions
  Maleylpyruvate <=> 3-Fumarylpyruvate (R03868, EC 5.2.1.4). Catalysed by maleylpyruvate isomerase: GCE86_16060.
  Succinate semialdehyde => Succinate. Succinate semialdehyde + NAD+ + H2O <=> Succinate + NADH + H+ (R00713, EC 1.2.1.16). Catalysed by succinate-semialdehyde dehydrogenase / glutarate-semialdehyde dehydrogenase: GCE86_03280, GCE86_04300, GCE86_20185.
  Succinate semialdehyde => Succinate. Succinate semialdehyde + NADP+ + H2O <=> Succinate + NADPH + H+ (R00714, EC 1.2.1.16, 1.2.1.79). Catalysed by succinate-semialdehyde dehydrogenase / glutarate-semialdehyde dehydrogenase: GCE86_03280, GCE86_04300, GCE86_20185.
  3,4-Dihydroxyphenylethyleneglycol <=> 3,4-Dihydroxymandelaldehyde. 3,4-Dihydroxyphenylethyleneglycol + NAD+ <=> 3,4-Dihydroxymandelaldehyde + NADH + H+ (R04880, EC 1.1.1.1). Catalysed by S-(hydroxymethyl)glutathione dehydrogenase / alcohol dehydrogenase: GCE86_04840; alcohol dehydrogenase, propanol-preferring: GCE86_03510, GCE86_11525.

This pathway is Tyrosine metabolism - Micromonospora terminaliae.
KEGG pathway mtem00350
Class: Metabolism > Amino acid metabolism
